Clostridium botulinum ZJK-8
===========================

Carbohydrate-active enzymes of this genome, by CAZy family (locus or protein name [GenBank protein]).
Taxonomy ID: 1491
Lineage: cellular organisms; Bacteria; Bacillati; Bacillota; Clostridia; Eubacteriales; Clostridiaceae; Clostridium; group; Clostridium botulinum
Glycoside Hydrolases (GH) in 39 proteins; GlycosylTransferases (GT) in 29 proteins; Carbohydrate Esterases (CE) in 8 proteins; Carbohydrate-Binding Modules (CBM) in 9 proteins

GH1
  JYA71_08080 [UZP08313.1]
GH4
  JYA71_07765 [UZP08255.1]
GH13
  JYA71_17460 [UZP06757.1]
  JYA71_11670 [UZP05682.1]
  JYA71_10515 [UZP05464.1]
  JYA71_01460 [UZP07076.1]
  JYA71_00570 [UZP06918.1]
  JYA71_10805 [UZP05519.1]
  JYA71_09770 (TreC) [UZP05331.1]
GH18+GH18+CBM5+CBM5
  JYA71_13055 [UZP05947.1]
GH20
  JYA71_07550 [UZP08213.1]
GH23
  JYA71_12940 [UZP05925.1]
  JYA71_01870 [UZP07153.1]
GH24
  JYA71_14470 [UZP06206.1]
  JYA71_17035 [UZP06697.1]
  JYA71_09640 [UZP05306.1]
GH25
  JYA71_05465 [UZP07815.1]
  JYA71_11315 [UZP05615.1]
  JYA71_04390 [UZP07604.1]
  JYA71_05185 [UZP07761.1]
  JYA71_15035 [UZP06319.1]
GH32
  JYA71_16920 [UZP06674.1]
GH77
  JYA71_04430 (MalQ) [UZP07612.1]
GH126
  JYA71_12935 [UZP05924.1]
GH130
  JYA71_10530 [UZP05466.1]
GH170
  JYA71_08025 [UZP08513.1]
GH190
  JYA71_00300 [UZP06864.1]
  JYA71_15475 [UZP06404.1]
GHnc
  JYA71_13020 [UZP05941.1]
  JYA71_15670 [UZP06443.1]
  JYA71_03250 [UZP07384.1]
  JYA71_13180 [UZP05966.1]
  JYA71_15665 [UZP06442.1]
  JYA71_08050 [UZP08307.1]
GT2
  JYA71_03605 [UZP07451.1]
  JYA71_15845 [UZP06478.1]
  JYA71_15595 [UZP06428.1]
  JYA71_15585 [UZP06426.1]
  JYA71_12380 [UZP05818.1]
  JYA71_15915 [UZP06492.1]
  JYA71_08925 [UZP08469.1]
  JYA71_03800 [UZP07490.1]
GT4
  JYA71_02160 [UZP07186.1]
  JYA71_15565 [UZP06422.1]
  JYA71_02180 [UZP07190.1]
  JYA71_12120 [UZP05766.1]
  JYA71_15560 [UZP06421.1]
GT5
  JYA71_16690 (GlgA) [UZP06635.1]
GT26
  JYA71_12135 [UZP05769.1]
GT28
  JYA71_03645 [UZP07459.1]
  JYA71_02250 [UZP07204.1]
GT35
  JYA71_04435 [UZP07613.1]
  JYA71_16685 [UZP08554.1]
GT51
  JYA71_04545 [UZP07635.1]
GT84+GH189+GH94
  JYA71_10315 [UZP05432.1]
GT108
  JYA71_10520 [UZP08524.1]
GT119
  JYA71_16355 [UZP08553.1]
  JYA71_12035 (SpovE) [UZP05749.1]
  JYA71_02700 (RodA) [UZP07281.1]
GT121
  JYA71_12115 [UZP05765.1]
GTnc
  JYA71_12125 [UZP05767.1]
  JYA71_03855 (PseG) [UZP07501.1]
  JYA71_02300 (WecB) [UZP07213.1]
CE4
  JYA71_12335 [UZP05809.1]
  JYA71_12105 (PdaA) [UZP05763.1]
  JYA71_03505 [UZP07432.1]
  JYA71_02075 [UZP07169.1]
  JYA71_12735 [UZP05888.1]
  JYA71_08115 [UZP08319.1]
CE9
  JYA71_03285 (NagA) [UZP07391.1]
  JYA71_15350 (NagA) [UZP06380.1]
CBM34+GH13
  JYA71_16680 [UZP06634.1]
CBM48
  JYA71_02490 [UZP07243.1]
CBM48+GH13
  JYA71_14610 (PulA) [UZP06234.1]
  JYA71_16695 (GlgB) [UZP06636.1]
CBM50
  JYA71_04335 [UZP07594.1]
  JYA71_13420 [UZP06009.1]
  JYA71_13860 [UZP06089.1]
  JYA71_02200 [UZP07194.1]